Monobactam biosynthesis - Pseudorhizobium flavum
KEGG pathway rfv00261
Organism: Pseudorhizobium flavum (Prokaryotes > Bacteria > Alphaproteobacteria > Pseudorhizobium)
Derived from the reference map by orthology, which does not show that the pathway is active here.
Only part of this genome's gene assignments is listed here.
Class: Metabolism > Biosynthesis of other secondary metabolites

Monobactams are beta-lactam antibiotics containing a monocyclic beta-lactam nucleus, which is structurally different from penicillin and cephalosporin core structures with another fused ring. This diagram shows biosynthesis of nocardicin A, a naturally occurring monobactam, via the pentapeptide formed by condensation of L-4-hydroxyphenylglycine (L-pHPG), L-arginine and L-serine. Other naturally occurring monobactams are also shown but the biosynthetic pathway is not yet fully characterized. Sulfazecin and other 3-aminomonobactamic acid derivatives are derived from serine or threonine, and tabtoxinine-beta-lactam is a phytotoxin. Aztreonam, a synthetic monobactam originally isolated as SQ 26,180 from Chromobacterium violaceum, is the first clinically used monobactam.

## Reactions
* L-Aspartate => 4-Phospho-L-aspartate. ATP + L-Aspartate <=> ADP + 4-Phospho-L-aspartate (R00480, EC 2.7.2.4). Catalysed by aspartate kinase: RFYW14_03275.
* Sulfate => Adenylyl sulfate. ATP + Sulfate <=> Diphosphate + Adenylyl sulfate (R00529, EC 2.7.7.4). Catalysed by sulfate adenylyltransferase subunit 1: RFYW14_00944; sulfate adenylyltransferase subunit 2: RFYW14_00943.
* Pyruvate + L-Aspartate 4-semialdehyde => (2S,4S)-4-Hydroxy-2,3,4,5-tetrahydrodipicolinate. L-Aspartate 4-semialdehyde + Pyruvate <=> (2S,4S)-4-Hydroxy-2,3,4,5-tetrahydrodipicolinate + H2O (R10147, EC 4.3.3.7). Catalysed by 4-hydroxy-tetrahydrodipicolinate synthase: RFYW14_00349, RFYW14_00434, RFYW14_01066, RFYW14_01222.
* (2S,4S)-4-Hydroxy-2,3,4,5-tetrahydrodipicolinate => 2,3,4,5-Tetrahydrodipicolinate. 2,3,4,5-Tetrahydrodipicolinate + NAD+ + H2O <=> (2S,4S)-4-Hydroxy-2,3,4,5-tetrahydrodipicolinate + NADH + H+ (R04198, EC 1.17.1.8). Catalysed by 4-hydroxy-tetrahydrodipicolinate reductase: RFYW14_00104, RFYW14_00435.
* (2S,4S)-4-Hydroxy-2,3,4,5-tetrahydrodipicolinate => 2,3,4,5-Tetrahydrodipicolinate. 2,3,4,5-Tetrahydrodipicolinate + NADP+ + H2O <=> (2S,4S)-4-Hydroxy-2,3,4,5-tetrahydrodipicolinate + NADPH + H+ (R04199, EC 1.17.1.8). Catalysed by 4-hydroxy-tetrahydrodipicolinate reductase: RFYW14_00104, RFYW14_00435.

## Other genes on the map
* RFYW14_03682: aspartate-semialdehyde dehydrogenase [K00133; EC 1.2.1.11]
